N-acetylneuraminate metabolism in Paenibacillus rigui

Class: Amino-sugar metabolism. Proteins placed by automatic annotation (unreviewed entries).

Other members. Genes: CF651_21455 (A0A229UN72)
